A KEGG organism pathway
Organism: Mycobacterium ostraviense (Prokaryotes > Bacteria > Actinomycetota > Mycobacterium)
Derived from the reference map by orthology, which does not show that the pathway is active here.
Only part of this genome's gene assignments is listed here.

Genes
- LTS72_02710: serine acetyltransferase [K00640; EC 2.3.1.30]
- cysE (LTS72_06525): serine O-acetyltransferase [K00640; EC 2.3.1.30]

Name of this pathway: Exopolysaccharide biosynthesis - Mycobacterium ostraviense
KEGG pathway mot00543
Class: Metabolism > Glycan biosynthesis and metabolism

Extracellular polysaccharides or exopolysaccharides (EPS) are diverse macromolecules synthesized by microorganisms and secreted into the surrounding environment. Major parts of biofilms for bacterial communities are formed by exopolysaccharides, such as colonic acid, alginate, Psl polysaccharide, poly-N-acetyl-glucosamine and vibrio polysaccharide. Other examples of EPSs include amylovoran and stewartan in plant-pathogenic bacteria, as well as industrially used xanthan.
